# Two-component system - Streptococcus oriscaviae
KEGG pathway sos02020
Organism: Streptococcus oriscaviae (Prokaryotes > Bacteria > Bacilli > Streptococcus)
The steps and any description are KEGG's general ones. This genome's genes are matched to them by orthology.
Class: Environmental Information Processing > Signal transduction

## Interactions and regulation (reference wiring, genes placed by orthology)
  Key: -> activation, -| inhibition, => induced expression, =| repressed expression, --- binding, -+- dissociation, ..> indirect effect, -/- lost interaction, ... state change.
  vicK -> INT76_10555 [vicR] (phosphorylation)
  Bacitracin is linked to the complex of INT76_01650 [braE]/INT76_04030 [braE] + INT76_01655 [braD]/INT76_04035 [braD] (relation type not given)
  INT76_02165 [ciaH] -| INT76_02170 [ciaR]
  INT76_02170 [ciaR] => INT76_02170 [ciaR]; INT76_02165 [ciaH]
  INT76_05540 [yxdJ] => INT76_05530 [yxdL]; INT76_05525 [yxdM]
  INT76_08780 [ihk] -> INT76_01975 [irr]/INT76_08775 [irr] (phosphorylation)
  INT76_01650 [braE]/INT76_04030 [braE] -> INT76_01630 [braS]/INT76_04040 [braS]
  INT76_01630 [braS]/INT76_04040 [braS] -> INT76_01635 [braR]/INT76_04045 [braR] (phosphorylation)
  INT76_01635 [braR]/INT76_04045 [braR] => INT76_01655 [braD]/INT76_04035 [braD]; INT76_01650 [braE]/INT76_04030 [braE]

## Genes
  INT76_02215: phosphate ABC transporter substrate-binding protein PstS family protein [K02040]
  INT76_07235: serine protease [K04771; EC 3.4.21.107]
  vicK (INT76_10560): cell wall metabolism sensor histidine kinase VicK [K07652; EC 2.7.13.3]
  INT76_10555: response regulator transcription factor [K07668]
  dnaA (INT76_07225): chromosomal replication initiator protein DnaA [K02313]
  INT76_01650: ABC transporter permease [K19084]
  INT76_04030: ABC transporter permease [K19084]
  INT76_01655: ABC transporter ATP-binding protein [K19083]
  INT76_04035: ABC transporter ATP-binding protein [K19083]
  INT76_01630: sensor histidine kinase [K19081; EC 2.7.13.3]
  INT76_04040: sensor histidine kinase [K19081; EC 2.7.13.3]
  INT76_01635: response regulator transcription factor [K19082]
  INT76_04045: response regulator transcription factor [K19082]
  INT76_05540: response regulator transcription factor [K11634]
  INT76_05530: ABC transporter ATP-binding protein [K11635]
  INT76_05525: ABC transporter permease [K11636]
  INT76_02165: HAMP domain-containing histidine kinase [K14982; EC 2.7.13.3]
  INT76_02170: response regulator transcription factor [K14983]
  INT76_00925: M15 family metallopeptidase [K07260; EC 3.4.17.14]
  INT76_08780: HAMP domain-containing histidine kinase [K18986; EC 2.7.13.3]
  INT76_01975: response regulator transcription factor [K18987]
  INT76_08775: response regulator transcription factor [K18987]
  INT76_06385: sigma-70 family RNA polymerase sigma factor [K12296]
  INT76_09850: sigma-70 family RNA polymerase sigma factor [K12296]
  INT76_03215: OFA family MFS transporter [K08177]
  INT76_07175: serine hydrolase [K01467; EC 3.5.2.6]
